A KEGG organism pathway
Organism: Mannheimia succiniciproducens (Prokaryotes > Bacteria > other Gammaproteobacteria > Basfia)
Derived from the reference map by orthology, which does not show that the pathway is active here.

Reactions:
- Digalactosylceramide => Galactosylceramide. Digalactosylceramide + H2O <=> Galactosylceramide + D-Galactose (R04019, EC 3.2.1.22). Catalysed by alpha-galactosidase: galA (MS1227).
- Lactosylceramide => Glucosylceramide. Lactosylceramide + H2O <=> Glucosylceramide + D-Galactose (R03355, EC 3.2.1.23). Catalysed by beta-galactosidase: lacZ (MS0749), lacZ (MS0806).
- Gangliotriaosylceramide-II3 sulfate => Lactosylceramide sulfate. Gangliotriaosylceramide-II3 sulfate + H2O <=> Lactosylceramide sulfate + N-Acetyl-D-galactosamine (R12963, EC 3.2.1.52). Catalysed by hexosaminidase: chb (MS1111).
- Globoside => alpha-D-Galactosyl-(1->4)-beta-D-galactosyl-(1->4)-beta-D-glucosyl-(1<->1)-ceramide. alpha-D-Galactosyl-(1->4)-beta-D-galactosyl-(1->4)-beta-D-glucosyl-(1<->1)-ceramide + N-Acetyl-D-galactosamine <=> Globoside + H2O (R04184, EC 3.2.1.52). Catalysed by hexosaminidase: chb.
- alpha-D-Galactosyl-(1->4)-beta-D-galactosyl-(1->4)-beta-D-glucosyl-(1<->1)-ceramide => Lactosylceramide. alpha-D-Galactosyl-(1->4)-beta-D-galactosyl-(1->4)-beta-D-glucosyl-(1<->1)-ceramide + H2O <=> D-Galactose + Lactosylceramide (R03618, EC 3.2.1.22). Catalysed by alpha-galactosidase: galA.
- N-Acetyl-D-galactosaminyl-(N-acetylneuraminyl)-D-galactosyl-D-glucosylceramide => GM3. N-Acetyl-D-galactosaminyl-(N-acetylneuraminyl)-D-galactosyl-D-glucosylceramide + H2O <=> GM3 + N-Acetyl-D-galactosamine (R04586, EC 3.2.1.52). Catalysed by hexosaminidase: chb.
- GA2 => Lactosylceramide. GA2 + H2O <=> Lactosylceramide + N-Acetyl-D-galactosamine (R03492, EC 3.2.1.52). Catalysed by hexosaminidase: chb.

Name of this pathway: Sphingolipid metabolism - Mannheimia succiniciproducens
KEGG pathway msu00600
Class: Metabolism > Lipid metabolism
